Organism: Tripterygium wilfordii
Source: MapMan bin assignment (PLAZA 5.0)

Exoribonuclease (2):
TWI60G0427, TWI36G0154

Exoribonuclease (1):
TWI73G1258

Nuclear Targeting (NEXT) activation (5):
TWI12G1089 TWI32G0842 TWI60G1448 TWI74G0354 TWI75G0838

Degradation (2):
TWI32G0010, TWI34G0547

Poly(A) polymerase (2):
TWI38G0759, TWI39G0928

SUPERKILLER (SKI) regulation (5):
TWI32G0853, TWI34G1405, TWI36G1144, TWI63G0393, TWI79G0297

Regulatory cofactor (1):
TWI36G0979

Regulatory cofactor (1):
TWI59G1373

MapMan bin: RNA processing > RNA surveillance > exosome complex > associated co-factor activities
Identifier: 16.4.1.2
Parent bin: RNA processing > RNA surveillance > exosome complex
Child terms with annotated genes: RNA processing > RNA surveillance > exosome complex > associated co-factor activities > exoribonuclease (RRP6L) (2); RNA processing > RNA surveillance > exosome complex > associated co-factor activities > exoribonuclease (Dis3/RRP44) (1); RNA processing > RNA surveillance > exosome complex > associated co-factor activities > Nuclear Exosome Targeting (NEXT) activation complex (5); RNA processing > RNA surveillance > exosome complex > associated co-factor activities > RNA degradation surveillance factor (SOP1) (2); RNA processing > RNA surveillance > exosome complex > associated co-factor activities > poly(A) RNA polymerase (TRF4) (2); RNA processing > RNA surveillance > exosome complex > associated co-factor activities > SUPERKILLER (SKI) regulation complex (5); RNA processing > RNA surveillance > exosome complex > associated co-factor activities > regulatory cofactor (RST1) (1); RNA processing > RNA surveillance > exosome complex > associated co-factor activities > regulatory cofactor (RIPR) (1)
